RNA processing > pre-RNA splicing > U12-type-intron-specific minor spliceosome > U11/U12 small nuclear ribonucleoprotein particle (snRNP) > protein factor (U11/U12-25K)
Lotus japonicus, MapMan bin assignment (MapMan store resource 543)

Identifier: 16.1.2.2.2
Parent bin: RNA processing > pre-RNA splicing > U12-type-intron-specific minor spliceosome > U11/U12 small nuclear ribonucleoprotein particle (snRNP)

Genes assigned to this bin (1):
- lotjagi3g1v0526300
